Organism: Homo sapiens

Components:
- ZDHHC22 (Palmitoyltransferase ZDHHC22, UniProt Q8N966)
- ATP5IF1 (ATPase inhibitor, mitochondrial, UniProt Q9UII2)

hu.MAP: huMAP3_00425.1
Evidence: machine learning method evidence used in automatic assertion (ECO:0008004)

Complex: Predicted complex ATP5IF1-ZDHHC22
Complex Portal accession: CPX-19337